L-glutamate biosynthesis II

Organism: Manihot esculenta
Source: CassavaCyc enzyme list, placed on PMN pathways by enzyme name (computationally predicted pathway/genome database)

Reactions in order:
1. NAD(P)H + 2-oxoglutarate + ammonium + H+ <=> NAD(P)+ + H2O + L-glutamate (EC 1.4.1.3; GLUTAMATE-DEHYDROGENASE-NADP+-RXN)
   enzyme: glutamate dehydrogenase, encoded by Manes.08G144100, Manes.06G129700, Manes.14G041300, Manes.04G137500, Manes.09G141500

Genes (5): Manes.08G144100, Manes.06G129700, Manes.14G041300, Manes.04G137500, Manes.09G141500

Identifier: GLUTAMATE-SYN2-PWY
Pathway class: L-glutamate Biosynthesis
Evidence in the reference record: computational

Summary (from the reference record of this pathway):
Summary from MetaCyc: Glutamate is biosynthesized in the mitochondrion from the tricarboxylic acid (TCA) cycle intermediate α-ketoglutarate. As shown in this pathway, glutamate dehydrogenase NAD(P)+ produces glutamate by reductive amination of α-ketoglutarate with ammonia. Glutamate is a precursor of proline, ornithine, arginine and glutamine. Other reactions of glutamate biosynthesis are also found. In bacteria, glutamate dehydrogenase and glutamate synthase are both involved in ammonia assimilation. Glutamate synthase (NADPH) (see pathway glutamate biosynthesis I) is widespread in bacteria and is utilized at low concentrations of ammonia. Glutamate dehydrogenase (NADP+) (see pathway glutamate biosynthesis III) does not appear to operate when ammonia is scarce. In fungi and plants, glutamate synthase (NADH) is also involved in ammonia assimilation (see pathway glutamate biosynthesis IV). Plants and cyanobacteria [PMID 10898944] can use a ferredoxin-dependent glutamate synthase (see pathway glutamate biosynthesis V).
